L-arginine biosynthesis in Kushneria konosiri

Class: Amino-acid biosynthesis. Proteins placed by automatic annotation (unreviewed entries).

Sub-pathway: N(2)-acetyl-L-ornithine from L-glutamate
Step 1 of 4: amino-acid N-acetyltransferase (EC 2.3.1.1). Genes: argA (B9G99_11085, A0A2Z2H7M7)
  L-glutamate + acetyl-CoA = N-acetyl-L-glutamate + CoA + H(+) [RHEA:24292]
Step 1 of 4: amino-acid N-acetyltransferase (EC 2.3.1.1); glutamate N-acetyltransferase (EC 2.3.1.35). Genes: argJ (B9G99_16120, A0A2Z2HKN5)
  L-glutamate + acetyl-CoA = N-acetyl-L-glutamate + CoA + H(+) [RHEA:24292]
  N(2)-acetyl-L-ornithine + L-glutamate = N-acetyl-L-glutamate + L-ornithine [RHEA:15349]
Step 2 of 4: acetylglutamate kinase (EC 2.7.2.8). Genes: argB (B9G99_02860, A0A2Z2H472)
  N-acetyl-L-glutamate + ATP = N-acetyl-L-glutamyl 5-phosphate + ADP [RHEA:14629]
Step 3 of 4: N-acetyl-gamma-glutamyl-phosphate reductase (EC 1.2.1.38). Genes: argC (B9G99_02350, A0A2Z2HA03)
  N-acetyl-L-glutamate 5-semialdehyde + phosphate + NADP(+) = N-acetyl-L-glutamyl 5-phosphate + NADPH + H(+) [RHEA:21588]

Sub-pathway: carbamoyl phosphate from bicarbonate
Step 1 of 1: carbamoyl-phosphate synthase (glutamine-hydrolyzing) (EC 6.3.5.5). Genes: carA (B9G99_03940, A0A2Z2HA81)
  hydrogencarbonate + L-glutamine + 2 ATP + H2O = carbamoyl phosphate + L-glutamate + 2 ADP + phosphate + 2 H(+) [RHEA:18633]
  L-glutamine + H2O = L-glutamate + NH4(+) [RHEA:15889]
Step 1 of 1: carbamoyl-phosphate synthase (glutamine-hydrolyzing) (EC 6.3.5.5); carbamoyl-phosphate synthase (ammonia) (EC 6.3.4.16). Genes: carB (B9G99_03935, A0A2Z2H9X7)
  hydrogencarbonate + L-glutamine + 2 ATP + H2O = carbamoyl phosphate + L-glutamate + 2 ADP + phosphate + 2 H(+) [RHEA:18633]
  hydrogencarbonate + NH4(+) + 2 ATP = carbamoyl phosphate + 2 ADP + phosphate + 2 H(+) [RHEA:18029]

Sub-pathway: L-arginine from L-ornithine and carbamoyl phosphate
Step 2 of 3: argininosuccinate synthase (EC 6.3.4.5). Genes: argG (B9G99_10640, A0A2Z2H773)
  L-citrulline + L-aspartate + ATP = 2-(N(omega)-L-arginino)succinate + AMP + diphosphate + H(+) [RHEA:10932]
Step 3 of 3: argininosuccinate lyase (EC 4.3.2.1). Genes: argH (B9G99_07515, A0A2Z2HHH8)
  2-(N(omega)-L-arginino)succinate = fumarate + L-arginine [RHEA:24020]
